Organism: Daucus carota
Source: MapMan bin assignment (PLAZA 5.0)

Genes assigned to this bin (1):
- DCAR_025030

MapMan bin: Protein modification > glycosylation > N-linked glycosylation > dolichol-phosphate-linked oligosaccharide precursor assembly > alpha-1,3-glucosyltransferase (ALG8)
Identifier: 18.1.1.4.10
Parent bin: Protein modification > glycosylation > N-linked glycosylation > dolichol-phosphate-linked oligosaccharide precursor assembly
